Target: Npffr2
Organism: Mus musculus (translated from human by orthology)
Identifier: Q924H0
Protein name: Neuropeptide FF receptor 2

Regulation collected from pathway and interaction resources:
1. Npff (Pro-FMRFamide-related neuropeptide FF) activates Npffr2 [CellChatDB, CellPhoneDB, CellTalkDB, Fantom5, Guide2Pharma, HPMR, HPRD, Ramilowski2015, SIGNOR, STRING, Wang, connectomeDB2020, iTALK, scConnect; PMID 10851242, 11024015, 11325787, 12421602, 12609745]
2. Npvf (Pro-FMRFamide-related neuropeptide VF) activates Npffr2 [CellChatDB, CellTalkDB, Fantom5, Guide2Pharma, KEGG, Ramilowski2015, connectomeDB2020, iTALK, scConnect; PMID 12242085, 12421602, 29106375, 12]
3. Npy (Pro-neuropeptide Y) acts on Npffr2 [CellTalkDB, Cellinker, Fantom5, HPRD, Ramilowski2015, connectomeDB2020, iTALK; PMID 12609745, 11325787]
4. Grk2 (G protein-coupled receptor kinase 2) acts on Npffr2 [PhosphoSite; PMID 25326382]
5. Hcrt (Hypocretin neuropeptide precursor) acts on Npffr2 [CellTalkDB, Cellinker, Fantom5, HPRD, Ramilowski2015, connectomeDB2020, iTALK; PMID 12609745]